MapMan bin: Protein modification > phosphorylation > TKL protein kinase superfamily > URK kinase families > protein kinase (URK-1)
Species: Cucumis sativus L.
Database: MapMan bin assignment (PLAZA 5.0)
Identifier: 18.4.1.29.1
Parent bin: Protein modification > phosphorylation > TKL protein kinase superfamily > URK kinase families

Genes assigned to this bin (2):
- CsaV3_3G018490
- CsaV3_6G038620
